Glycerophospholipid metabolism - Arthrobacter sp. PAMC25564
KEGG pathway artp00564
Organism: Arthrobacter sp. PAMC25564 (Prokaryotes > Bacteria > Actinomycetota > Arthrobacter)
Genes are placed on KEGG's reference pathway by orthology. The organism may not use every step.
Class: Metabolism > Lipid metabolism

## Reactions
* Phosphatidate => CDP-diacylglycerol. CTP + Phosphatidate <=> Diphosphate + CDP-diacylglycerol (R01799, EC 2.7.7.41). Catalysed by phosphatidate cytidylyltransferase: E5206_16630.
* 1,2-Diacyl-sn-glycerol => Phosphatidate. ATP + 1,2-Diacyl-sn-glycerol <=> ADP + Phosphatidate (R02240, EC 2.7.1.107). Catalysed by diacylglycerol kinase (ATP): E5206_03585.
* Phosphatidylcholine => Choline phosphate + 1,2-Diacyl-sn-glycerol. Phosphatidylcholine + H2O <=> 1,2-Diacyl-sn-glycerol + Choline phosphate (R01312, EC 3.1.4.3). Catalysed by phospholipase C: E5206_10940.
* sn-Glycero-3-phosphocholine => sn-Glycerol 3-phosphate + Choline. sn-Glycero-3-phosphocholine + H2O <=> Choline + sn-Glycerol 3-phosphate (R01030, EC 3.1.4.46). Catalysed by glycerophosphoryl diester phosphodiesterase: E5206_01625, E5206_02380.
* sn-Glycerol 3-phosphate <=> Glycerone phosphate. sn-Glycerol 3-phosphate + NAD+ <=> Glycerone phosphate + NADH + H+ (R00842, EC 1.1.1.94). Catalysed by glycerol-3-phosphate dehydrogenase (NAD(P)+): E5206_09980.
* 1-Acyl-sn-glycerol 3-phosphate => Phosphatidate. Phosphatidate + CoA <=> 1-Acyl-sn-glycerol 3-phosphate + Acyl-CoA (R02241, EC 2.3.1.51). Catalysed by 1-acyl-sn-glycerol-3-phosphate acyltransferase: E5206_13135, E5206_15670, E5206_15740.
* sn-Glycerol 3-phosphate <=> Glycerone phosphate. sn-Glycerol 3-phosphate + NADP+ <=> Glycerone phosphate + NADPH + H+ (R00844, EC 1.1.1.94). Catalysed by glycerol-3-phosphate dehydrogenase (NAD(P)+): E5206_09980.
* sn-Glycerol 3-phosphate <=> Glycerone phosphate. sn-Glycerol 3-phosphate + FAD <=> Glycerone phosphate + FADH2 (R00848, EC 1.1.5.3). Catalysed by glycerol-3-phosphate dehydrogenase: E5206_07460, E5206_11950.
* Phosphatidylethanolamine => Ethanolamine phosphate + 1,2-Diacyl-sn-glycerol. Phosphatidylethanolamine + H2O <=> 1,2-Diacyl-sn-glycerol + Ethanolamine phosphate (R02052, EC 3.1.4.3). Catalysed by phospholipase C: E5206_10940.
* sn-Glycero-3-phosphoethanolamine => Ethanolamine + sn-Glycerol 3-phosphate. sn-Glycero-3-phosphoethanolamine + H2O <=> Ethanolamine + sn-Glycerol 3-phosphate (R01470, EC 3.1.4.46). Catalysed by glycerophosphoryl diester phosphodiesterase: E5206_01625, E5206_02380.
* CDP-diacylglycerol => Phosphatidylglycerophosphate. CDP-diacylglycerol + sn-Glycerol 3-phosphate <=> CMP + Phosphatidylglycerophosphate (R01801, EC 2.7.8.5). Catalysed by CDP-diacylglycerol---glycerol-3-phosphate 3-phosphatidyltransferase: pgsA (E5206_16250).
* Phosphatidylglycerol => 1,2-Diacyl-sn-glycerol + 1,2-Diacyl-sn-glycerol. Phosphatidylglycerol + H2O <=> 1,2-Diacyl-sn-glycerol + sn-Glycerol 3-phosphate (R02027, EC 3.1.4.3). Catalysed by phospholipase C: E5206_10940.
* CDP-diacylglycerol + Phosphatidylglycerol => Cardiolipin. Phosphatidylglycerol + CDP-diacylglycerol <=> Cardiolipin + CMP (R02030, EC 2.7.8.41). Catalysed by cardiolipin synthase (CMP-forming): E5206_16680.
* Phosphatidylglycerol => Cardiolipin. 2 Phosphatidylglycerol <=> Cardiolipin + Glycerol (R07390, EC 2.7.8.-). Catalysed by cardiolipin synthase A/B: cls (E5206_04500).
